Tetrahydrofolate interconversion in Vibrio comitans NBRC 102076

Class: One-carbon metabolism. Proteins placed by automatic annotation (unreviewed entries).

Member: glycine hydroxymethyltransferase (EC 2.1.2.1). Genes: glyA (VCO01S_29550, A0A4Y3IRL4)
  (6R)-5,10-methylene-5,6,7,8-tetrahydrofolate + glycine + H2O = (6S)-5,6,7,8-tetrahydrofolate + L-serine [RHEA:15481]
Member: methylenetetrahydrofolate reductase (NADH) (EC 1.5.1.54); methylenetetrahydrofolate reductase [NAD(P)H] (EC 1.5.1.20). Genes: VCO01S_26020 (A0A4Y3IPH4)
  (6S)-5-methyl-5,6,7,8-tetrahydrofolate + NAD(+) = (6R)-5,10-methylene-5,6,7,8-tetrahydrofolate + NADH + H(+) [RHEA:19821]
Member: formate--tetrahydrofolate ligase (EC 6.3.4.3). Genes: fhs (VCO01S_23140, A0A4Y3INN6)
  (6S)-5,6,7,8-tetrahydrofolate + formate + ATP = (6R)-10-formyltetrahydrofolate + ADP + phosphate [RHEA:20221]
Member: methylenetetrahydrofolate dehydrogenase (NADP(+)) (EC 1.5.1.5); methenyltetrahydrofolate cyclohydrolase (EC 3.5.4.9). Genes: folD (VCO01S_17750, A0A4Y3INB9)
  (6R)-5,10-methylene-5,6,7,8-tetrahydrofolate + NADP(+) = (6R)-5,10-methenyltetrahydrofolate + NADPH [RHEA:22812]
  (6R)-5,10-methenyltetrahydrofolate + H2O = (6R)-10-formyltetrahydrofolate + H(+) [RHEA:23700]
